One subsystem of 1686285.3 (emmamglass/ProbioticsAndWomensHealth), a genome-scale metabolic model of Leucobacter massiliensis: 6 reactions and 4 genes.
The model file names no subsystems; reactions are grouped by the subsystem or pathway that their identifiers have in BiGG, VMH, KEGG or MetaCyc, so a group may be only a fragment of its pathway.
Identifiers like acry:AC20117_09240 are KEGG genes, often of other species, which seem to stand in for this genome's matching genes.

1. Benzaldehyde:NAD+ oxidoreductase, EC 1.2.1.28, 1.2.1.29
   Benzaldehyde + H2O + NAD <=> NADH + 2 H+ + Benzoate  (cytosol)
   Genes: acry:AC20117_09240

2. 3-hydroxybenzaldehyde:NAD+ oxidoreductase, EC 1.2.1.28, 1.2.1.64
   3-Hydroxybenzaldehyde + H2O + NAD <=> 3-Hydroxybenzoate + NADH + 2 H+  (cytosol)
   Genes: acry:AC20117_09240

3. 4-hydroxybenzaldehyde:NAD+ oxidoreductase, EC 1.2.1.28, 1.2.1.64
   p-Hydroxybenzaldehyde + H2O + NAD <=> 4-Hydroxybenzoate + NADH + 2 H+  (cytosol)
   Genes: acry:AC20117_09240

4. Dienelactone Hydrolase, EC 3.1.1.45
   2-Chloro-5-methyl-cis-dienelactone + H2O <=> 2-Chloro-5-methylmaleylacetate + H+  (cytosol)
   Genes: deq:XM25_05880 or llu:AKJ09_01258

5. Dienelactone Hydrolase, EC 3.1.1.45
   3-Chloro-2-methylmaleylacetate + H+ => 3-Chloro-2-methyldienelactone + H2O  (cytosol)
   Genes: deq:XM25_05880 or llu:AKJ09_01258

6. 3-Cresol,NADPH:oxogen oxidoreductase (2-hydroxylating), EC 1.14.13.7
   m-Cresol + NADPH + O2 + H+ => 3-Methylcatechol + H2O + NADP  (cytosol)
   Genes: ltr:EVS81_13865

Subsystem: Toluene degradation